Dimethylallyl diphosphate biosynthesis in Papilio machaon

Class: Isoprenoid biosynthesis. Proteins placed by automatic annotation (unreviewed entries).

Sub-pathway: dimethylallyl diphosphate from isopentenyl diphosphate
Step 1 of 1: isopentenyl-diphosphate Delta-isomerase (EC 5.3.3.2). Genes: RR48_12104 (A0A194RQF3)
  isopentenyl diphosphate = dimethylallyl diphosphate [RHEA:23284]
